Organism: Oryza sativa ssp. indica
Source: MapMan bin assignment (PLAZA 5.0)

Genes assigned to this bin (1):
- OsR498G0205026300.01

MapMan bin: External stimuli response > virus > virus infection > resistance factor (BTR1)
Identifier: 26.11.3.2
Parent bin: External stimuli response > virus > virus infection
